FMN biosynthesis in Janibacter hoylei PVAS-1

Class: Cofactor biosynthesis. Proteins placed by automatic annotation (unreviewed entries).

Sub-pathway: FMN from riboflavin (ATP route)
Step 1 of 1: riboflavin kinase (EC 2.7.1.26); FAD synthase (EC 2.7.7.2). Genes: CWN80_02525 (A0A444B9G7)
  riboflavin + ATP = FMN + ADP + H(+) [RHEA:14357]
  FMN + ATP + H(+) = FAD + diphosphate [RHEA:17237]
